Organism: Cucumis sativus L.
Source: MapMan bin assignment (PLAZA 5.0)

Genes assigned to this bin (1):
- CsaV3_2G034200

MapMan bin: Carbohydrate metabolism > oxidative pentose phosphate pathway > non-oxidative phase > ribulose-phosphate 3-epimerase
Identifier: 3.9.2.2
Parent bin: Carbohydrate metabolism > oxidative pentose phosphate pathway > non-oxidative phase
